L-glutamine biosynthesis III

Organism: Musa acuminata
Source: BananaCyc enzyme list, placed on PMN pathways by enzyme name (computationally predicted pathway/genome database)

Reaction steps:
1. pyruvate + phosphate + ATP <=> H+ + phosphoenolpyruvate + AMP + diphosphate (EC 2.7.9.1; PYRUVATEORTHOPHOSPHATE-DIKINASE-RXN)
   enzyme: pyruvate phosphate dikinase, encoded by MA05_G29820, MA02_G03830, MA03_G26080, MA03_G26110
2. phosphoenolpyruvate + hydrogen carbonate => phosphate + oxaloacetate (EC 4.1.1.31; PEPCARBOX-RXN)
   enzyme: phosphoenolpyruvate carboxylase, encoded by MA10_G25380, MA01_G14040, MA06_G15970, MA06_G28550, MA04_G08080, MA09_G06240
3. acetyl-CoA + H2O + oxaloacetate => citrate + coenzyme A + H+ (EC 2.3.3.3, 2.3.3.16, 2.3.3.1; CITSYN-RXN)
   enzyme: citrate synthase, encoded by MA10_G14270, MA03_G03470, MA04_G25930
4. citrate <=> cis-aconitate + H2O (EC 4.2.1.3; ACONITATEDEHYDR-RXN)
   enzyme: aconitase, encoded by MA09_G30860, MA11_G01080, MA11_G15280, MA05_G00640
5. cis-aconitate + H2O <=> D-threo-isocitrate (EC 4.2.1.3; ACONITATEHYDR-RXN)
   enzyme: aconitase, encoded by MA09_G30860, MA11_G01080, MA11_G15280, MA05_G00640
6. D-threo-isocitrate + NADP+ <=> 2-oxoglutarate + CO2 + NADPH (EC 1.1.1.42; ISOCITDEH-RXN)
   enzyme: isocitrate dehydrogenase, encoded by MA10_G11000, MA06_G14450, MA06_G29850, MA06_G38950, MA07_G13980, MA04_G00870, MA02_G22920, MA02_G25080, MA04_G24900, MA09_G07240, MA09_G07260, MA09_G07280, MA05_G00040
7. NAD+ + D-threo-isocitrate => 2-oxoglutarate + NADH + CO2 (EC 1.1.1.286, 1.1.1.41; ISOCITRATE-DEHYDROGENASE-NAD+-RXN)
   enzyme: isocitrate dehydrogenase, encoded by MA10_G11000, MA06_G14450, MA06_G29850, MA06_G38950, MA07_G13980, MA04_G00870, MA02_G22920, MA02_G25080, MA04_G24900, MA09_G07240, MA09_G07260, MA09_G07280, MA05_G00040
   follows step 5
8. 2-oxoglutarate + L-glutamine + 2 reduced ferredoxin [iron-sulfur] cluster + 2 H+ => 2 L-glutamate + 2 oxidized ferredoxin [iron-sulfur] cluster (EC 1.4.7.1; GLUTAMATE-SYNTHASE-FERREDOXIN-RXN)
   enzyme: glutamate dehydrogenase (ferredoxin), encoded by MA02_G08750
   follows step 6
9. ammonium + L-glutamate + ATP => H+ + L-glutamine + ADP + phosphate (EC 6.3.1.2; GLUTAMINESYN-RXN)
   enzyme: glutamine synthetase, encoded by MA01_G08570, MA01_G15700, MA03_G14890, MA03_G14900, MA03_G21060, MA08_G12780, MA03_G07370, MA03_G08980, MA08_G31320, MA00_G04030, MA00_G04580, MA09_G15060, MA09_G16600

Genes (44): MA05_G29820, MA02_G03830, MA03_G26080, MA03_G26110, MA10_G25380, MA01_G14040, MA06_G15970, MA06_G28550, MA04_G08080, MA09_G06240, MA10_G14270, MA03_G03470, MA04_G25930, MA09_G30860, MA11_G01080, MA11_G15280, MA05_G00640, MA10_G11000, MA06_G14450, MA06_G29850, MA06_G38950, MA07_G13980, MA04_G00870, MA02_G22920, MA02_G25080, MA04_G24900, MA09_G07240, MA09_G07260, MA09_G07280, MA05_G00040, MA02_G08750, MA01_G08570, MA01_G15700, MA03_G14890, MA03_G14900, MA03_G21060, MA08_G12780, MA03_G07370, MA03_G08980, MA08_G31320, MA00_G04030, MA00_G04580, MA09_G15060, MA09_G16600

Identifier: PWY-6549
Synonyms: L-glutamine biosynthesis (nitrogen remobilization from senescing leaves); glutamine biosynthesis (nitrogen remobilization from senescing leaves)
Pathway class: L-glutamine Biosynthesis
Linked pathways: pyruvate -> alanine degradation III
Evidence in the reference record: experimental
References: PMID 20202167

Summary (from the reference record of this pathway):
General Background In plants, the protein levels in seeds influence seed survival in natural settings and help determine the seeds' nutritional value and processing properties when they are grown for human and animal consumption. A large fraction of this protein content may be derived from the remobilization of nitrogen from proteins in senescing leaves [PMID 11244107, 16690166, 17244043]. This nitrogen can be transported in the form of amino acids, prinicipally glutamine, through the phloem. Improving the efficiency of this process could lead to the production of seed-based crops with higher protein levels [PMID 20202167]. One of the enzymes in this pathway, pyruvate, orthodiphosphate dikinase (PPDK), plays a prominent role in photosynthesis in C4 plants such as Zea mays (maize), yet it is also expressed in C3 plants, such as Arabidopsis thaliana col. This pathway may help to explain the physiological function of PPDK in C3 plants [PMID 20202167]. Interestingly, in all plant species studied to date, both a cytosolic and a chloroplastic isoform of the PPDK enzyme are generated from alternative promoters upstream of the same chromosomal locus. Over-expression of the cytosolic form of this enzyme in Arabidopsis during senescence can lead to an increase in seed weight and seed nitrogen content indicating that this form of the enzyme may be important for nitrogen remobilization [PMID 20202167]. About This Pathway Portions of this pathway likely occurs in several subcellular compartments, notably, the cytosol, mitochondria, and chloroplast. The pyruvate that initally feeds into this pathway may be derived from the deamination of some amino acids, such as threonine, glycine, serine, alanine, and cysteine. Starting with pyruvate, after the sequential activities of cytosolic PPDK and PEP carboxylase, the oxaloacetate (OAA) produced can flow into the TCA cycle in the mitochondria where it can be converted to citrate. The citrate may be metabolized in the mitochondria or the cytosol by aconitase. The subsequent transformation of isocitrate into 2-oxoglutarate can be catalyzed by NAD+-dependent isocitrate dehydrogenase in the mitochondria [PMID 16527867] or by NADP+-dependent isocitrate dehydrogenase in the cytosol [PMID 20199623, 20202167]. In the chloroplast, this 2-oxoglutarate carbon skeleton can then be transformed into a nitrogen-transporting amino acid by the activities of glutamate synthase and glutamine synthase. The resulting L-glutamine can then be exported to seeds through the phloem [PMID 20202167].
